RNA processing > pre-mRNA splicing > U2-type-intron-specific major spliceosome > U5 small nuclear ribonucleoprotein particle (snRNP) > protein factor (PRPF6/PRP1/STA1)
Actinidia chinensis, MapMan bin assignment (PLAZA 5.0)

Identifier: 16.2.1.4.5
Parent bin: RNA processing > pre-mRNA splicing > U2-type-intron-specific major spliceosome > U5 small nuclear ribonucleoprotein particle (snRNP)

Genes assigned to this bin (2):
- Actinidia09866
- Actinidia11048
